Photosynthesis > photophosphorylation > photosystem II > repair and reassembly cycle
Brassica rapa, MapMan bin assignment (PLAZA 5.0)

Identifier: 1.1.1.4
Parent bin: Photosynthesis > photophosphorylation > photosystem II
Child terms with annotated genes: Photosynthesis > photophosphorylation > photosystem II > repair and reassembly cycle > protease (FtsH1/5) (1); Photosynthesis > photophosphorylation > photosystem II > repair and reassembly cycle > protease (FtsH2/8) (4); Photosynthesis > photophosphorylation > photosystem II > repair and reassembly cycle > stabilizing factor (ELIP) (4); Photosynthesis > photophosphorylation > photosystem II > repair and reassembly cycle > repair factor (PPL1) (1); Photosynthesis > photophosphorylation > photosystem II > repair and reassembly cycle > photoprotective factor (MPH1) (2); Photosynthesis > photophosphorylation > photosystem II > repair and reassembly cycle > assembly factor (HHL1) (1); Photosynthesis > photophosphorylation > photosystem II > repair and reassembly cycle > assembly factor (MET1) (1); Photosynthesis > photophosphorylation > photosystem II > repair and reassembly cycle > assembly factor (CYP38) (1); Photosynthesis > photophosphorylation > photosystem II > repair and reassembly cycle > assembly factor (LQY1) (2)

Photosynthesis > photophosphorylation > photosystem II > repair and reassembly cycle > protease (FtsH1/5) (1):
BraA07t31052Z

Photosynthesis > photophosphorylation > photosystem II > repair and reassembly cycle > protease (FtsH2/8) (4):
- BraA05t20398Z
- BraA08t35505Z
- BraA10t42775Z
- BraA10t44428Z

Photosynthesis > photophosphorylation > photosystem II > repair and reassembly cycle > stabilizing factor (ELIP) (4):
BraA01t02211Z, BraA05t21476Z, BraA01t03359Z, BraA03t13441Z

Photosynthesis > photophosphorylation > photosystem II > repair and reassembly cycle > repair factor (PPL1) (1):
- BraA04t16171Z

Photosynthesis > photophosphorylation > photosystem II > repair and reassembly cycle > photoprotective factor (MPH1) (2):
- BraA02t04902Z
- BraA10t44928Z

Photosynthesis > photophosphorylation > photosystem II > repair and reassembly cycle > assembly factor (HHL1) (1):
BraA07t30869Z

Photosynthesis > photophosphorylation > photosystem II > repair and reassembly cycle > assembly factor (MET1) (1):
- BraA05t20641Z

Photosynthesis > photophosphorylation > photosystem II > repair and reassembly cycle > assembly factor (CYP38) (1):
BraA05t23204Z

Photosynthesis > photophosphorylation > photosystem II > repair and reassembly cycle > assembly factor (LQY1) (2):
BraA02t07050Z, BraA07t31656Z
